One subsystem of Gut microbiome atlas model msp_0413, a genome-scale metabolic model of unclassified Phascolarctobacterium (metagenomic species pangenome msp_0413): 16 reactions.
The model file names no subsystems; reactions are grouped by the subsystem or pathway that their identifiers have in BiGG, VMH, KEGG or MetaCyc, so a group may be only a fragment of its pathway.

1. L-Tyrosine:tRNA(Tyr) ligase (AMP-forming), EC 6.1.1.1
   ATP + H+ + L-Tyrosine + tRNA(Tyr) -> PPi + AMP + L-Tyrosyl-tRNA(Tyr)  (cytosol)

2. L-Alanine:tRNA(Ala) ligase (AMP-forming), EC 6.1.1.7
   ATP + L-Alanine + H+ + tRNA(Ala) -> PPi + AMP + L-Alanyl-tRNA  (cytosol)

3. L-Arginine:tRNA(Arg) ligase (AMP-forming), EC 6.1.1.19
   ATP + L-Arginine + H+ + tRNA(Arg) -> PPi + AMP + L-Arginyl-tRNA  (cytosol)

4. L-Cysteine:tRNA(Cys) ligase (AMP-forming), EC 6.1.1.16
   ATP + H+ + L-Cysteine + tRNA(Cys) -> PPi + AMP + L-Cysteinyl-tRNA(Cys)  (cytosol)

5. Glycine:tRNA(Gly) ligase (AMP-forming), EC 6.1.1.14
   ATP + Glycine + H+ + tRNA(Gly) -> PPi + AMP + Glycyl-tRNA(Gly)  (cytosol)

6. L-Histidine:tRNA(His) ligase (AMP-forming), EC 6.1.1.21
   ATP + H+ + L-Histidine + tRNA(His) -> PPi + AMP + L-Histidyl-tRNA(His)  (cytosol)

7. L-Isoleucine:tRNA(Ile) ligase (AMP-forming), EC 6.1.1.5
   ATP + H+ + L-Isoleucine + tRNA(Ile) -> PPi + AMP + L-Isoleucyl-tRNA(Ile)  (cytosol)

8. L-Leucine:tRNA(Leu) ligase (AMP-forming), EC 6.1.1.4
   ATP + H+ + L-Leucine + tRNA(Leu) -> PPi + AMP + L-Leucyl-tRNA  (cytosol)

9. L-Methionine:tRNAMet ligase (AMP-forming), EC 6.1.1.10
   ATP + L-Methionine + H+ + tRNA(Met) -> PPi + AMP + L-Methionyl-tRNA  (cytosol)

10. L-Phenylalanine:tRNA(Ala) ligase (AMP-forming), EC 6.1.1.20
   ATP + L-Phenylalanine + H+ + tRNA(Phe) -> PPi + AMP + L-Phenylalanyl-tRNA(Phe)  (cytosol)

11. L-Proline:tRNA(Pro) ligase (AMP-forming), EC 6.1.1.15
   ATP + H+ + L-Proline + tRNA(Pro) -> PPi + AMP + L-Prolyl-tRNA(Pro)  (cytosol)

12. L-Serine:tRNA(Ser) ligase (AMP-forming), EC 6.1.1.11
   ATP + L-Serine + tRNA(Ser) -> PPi + AMP + L-Seryl-tRNA(Ser)  (cytosol)

13. L-Threonine:tRNA(Thr) ligase (AMP-forming), EC 6.1.1.3
   ATP + L-Threonine + tRNA(Thr) -> PPi + AMP + L-Threonyl-tRNA(Thr)  (cytosol)

14. L-Tryptophan -tRNA(Trp) ligase (AMP-forming), EC 6.1.1.2
   ATP + L-Tryptophan + H+ + tRNA(Trp) -> PPi + AMP + L-Tryptophanyl-tRNA(Trp)  (cytosol)

15. L-Valine:tRNAVal ligase (AMP-forming), EC 6.1.1.9
   ATP + H+ + L-Valine + tRNA(Val) -> PPi + AMP + L-Valyl-tRNA(Val)  (cytosol)

16. L-Aspartate:tRNA(Asp) ligase (AMP-forming), EC 6.1.1.12, 6.1.1.23
   ATP + L-Aspartate + H+ + tRNA(Asp) -> PPi + AMP + L-Aspartyl-tRNA(Asp)  (cytosol)

Subsystem: Aminoacyl-tRNA biosynthesis